Organism: Eragrostis curvula
Source: MapMan bin assignment (PLAZA 5.0)

Genes assigned to this bin (3):
- EJB05_11332
- EJB05_11333
- EJB05_09375

MapMan bin: Protein biosynthesis > ribosome biogenesis > small ribosomal subunit (SSU) > SSU proteome > component RPS3
Identifier: 17.1.3.1.3
Parent bin: Protein biosynthesis > ribosome biogenesis > small ribosomal subunit (SSU) > SSU proteome
